Pathway: Cyanoamino acid metabolism - Methylobacterium organophilum
KEGG pathway mog00460
Organism: Methylobacterium organophilum (Prokaryotes > Bacteria > Alphaproteobacteria > Methylobacterium)
Projected from a reference pathway through KEGG orthologs, so not all of it need apply to this organism.
Class: Metabolism > Metabolism of other amino acids

## Reactions
- Formamide => Ammonia. Formamide + H2O <=> Formate + Ammonia (R00524, EC 3.5.1.49). Catalysed by formamidase: MMB17_17495; formamidase: MMB17_11505.
- alpha-Aminopropiononitrile => Alanine. alpha-Aminopropiononitrile + 2 H2O <=> Alanine + Ammonia (R03542, EC 3.5.5.1). Catalysed by nitrilase: MMB17_19020.
- gamma-Amino-gamma-cyanobutanoate => Glutamate. gamma-Amino-gamma-cyanobutanoate + 2 H2O <=> Glutamate + Ammonia (R01887, EC 3.5.5.1). Catalysed by nitrilase: MMB17_19020.
- L-Asparagine => L-Aspartate. L-Asparagine + H2O <=> L-Aspartate + Ammonia (R00485, EC 3.5.1.1). Catalysed by L-asparaginase: MMB17_12175.
- 3-Cyano-L-alanine => gamma-Glutamyl-beta-cyanoalanine. 3-Cyano-L-alanine + L-Glutamate <=> gamma-Glutamyl-beta-cyanoalanine + H2O (R03970, EC 2.3.2.2). Catalysed by gamma-glutamyltranspeptidase / glutathione hydrolase: ggt (MMB17_22350).
- 3-Aminopropiononitrile => gamma-Glutamyl-beta-aminopropiononitrile. 3-Aminopropiononitrile + L-Glutamate <=> gamma-Glutamyl-beta-aminopropiononitrile + H2O (R03971, EC 2.3.2.2). Catalysed by gamma-glutamyltranspeptidase / glutathione hydrolase: ggt.
- Dhurrin => (S)-4-Hydroxymandelonitrile. Dhurrin + H2O <=> (S)-4-Hydroxymandelonitrile + beta-D-Glucose (R10035, EC 3.2.1.21). Catalysed by beta-glucosidase: MMB17_02425.
- Glycine <=> L-Serine. 5,10-Methylenetetrahydrofolate + Glycine + H2O <=> Tetrahydrofolate + L-Serine (R00945, EC 2.1.2.1). Catalysed by glycine hydroxymethyltransferase: MMB17_21350.
- Prunasin => Mandelonitrile. Prunasin + H2O <=> Mandelonitrile + D-Glucose (R02558, EC 3.2.1.21). Catalysed by beta-glucosidase: MMB17_02425.
- Amygdalin => Prunasin. Prunasin + D-Glucose <=> Amygdalin + H2O (R02985, EC 3.2.1.21). Catalysed by beta-glucosidase: MMB17_02425.
- Lotaustralin => (2R)-2-Hydroxy-2-methylbutanenitrile. Lotaustralin + H2O <=> (2R)-2-Hydroxy-2-methylbutanenitrile + beta-D-Glucose (R10039, EC 3.2.1.21). Catalysed by beta-glucosidase: MMB17_02425.
- Linamarin => Acetone cyanohydrin. Linamarin + H2O <=> Acetone cyanohydrin + beta-D-Glucose (R10040, EC 3.2.1.21). Catalysed by beta-glucosidase: MMB17_02425.
